A KEGG organism pathway
Organism: Hymenobacter cellulosivorans (Prokaryotes > Bacteria > Bacteroidota > Hymenobacter)
Derived from the reference map by orthology, which does not show that the pathway is active here.
Only part of this genome's gene assignments is listed here.

[Genes]
- icd (MUN80_08775): NADP-dependent isocitrate dehydrogenase [K00031; EC 1.1.1.42]
- MUN80_14070: NADP-dependent isocitrate dehydrogenase [K00031; EC 1.1.1.42]
- MUN80_17150: hydroxymethylglutaryl-CoA lyase [K01640; EC 4.1.3.4]
- MUN80_07330: long-chain fatty acid--CoA ligase [K01897; EC 6.2.1.3]
- MUN80_03760: catalase [K03781; EC 1.11.1.6]
- MUN80_18635: catalase [K03781; EC 1.11.1.6]
- MUN80_08065: superoxide dismutase [K04564; EC 1.15.1.1]

Name of this pathway: Peroxisome - Hymenobacter cellulosivorans
KEGG pathway hcf04146
Class: Cellular Processes > Transport and catabolism
